A KEGG organism pathway
Organism: Hydrogenovibrio thermophilus (Prokaryotes > Bacteria > other Gammaproteobacteria > Hydrogenovibrio)
Derived from the reference map by orthology, which does not show that the pathway is active here.

[Genes]
- secY (EPV75_02100): preprotein translocase subunit SecY [K03076]
- secE (EPV75_01935): preprotein translocase subunit SecE [K03073]
- secG (EPV75_04635): preprotein translocase subunit SecG [K03075]
- secD (EPV75_07280): protein translocase subunit SecD [K03072]
- secF (EPV75_07275): protein translocase subunit SecF [K03074]
- yajC (EPV75_07285): preprotein translocase subunit YajC [K03210]
- yidC (EPV75_12175): membrane protein insertase YidC [K03217]
- secA (EPV75_03595): preprotein translocase subunit SecA [K03070; EC 7.4.2.8]
- secB (EPV75_10765): protein-export chaperone SecB [K03071]
- EPV75_05640: signal recognition particle protein [K03106; EC 3.6.5.4]
- ffs (EPV75_03260): signal recognition particle sRNA small type [K01983]
- ftsY (EPV75_10680): signal recognition particle-docking protein FtsY [K03110]
- tatA (EPV75_10870): twin-arginine translocase TatA/TatE family subunit [K03116]
- tatB (EPV75_10875): twin-arginine translocase subunit TatB [K03117]
- tatC (EPV75_10880): twin-arginine translocase subunit TatC [K03118]
- lepB (EPV75_04135): signal peptidase I [K03100; EC 3.4.21.89]
- EPV75_03100: lipoprotein signal peptidase [K03101; EC 3.4.23.36]

Name of this pathway: Protein export - Hydrogenovibrio thermophilus
KEGG pathway htr03060
Class: Genetic Information Processing > Folding, sorting and degradation
